Path2Models BMID000000141859: Sphingolipid metabolism
Organism: Malassezia globosa (strain ATCC MYA-4612 / CBS 7966)
14 reactions and 9 genes.
The model assigns no subsystems; reactions are grouped by the KEGG pathway of their KEGG reaction, so a group may be only a fragment of its pathway. Arrows are two-way because the pipeline did not curate directions.

1. acyl-CoA: phytosphingosine N-acyltransferase (MNXR16698_i), EC 2.3.1.24
   CoA + N-acyl-4-hydroxysphinganine <=> acyl-CoA + 4-hydroxysphinganine  (intracellular)
   Genes: MGL_3614

2. acyl-CoA:sphingosine N-acyltransferase (MNXR60169_i), EC 2.3.1.24
   H(+) + CoA + N-acyl-sphinganine <=> sphinganine + acyl-CoA  (intracellular)
   Genes: MGL_3614

3. N-acylsphingosine amidohydrolase (MNXR16694_i), EC 3.5.1.23
   H2O + N-acyl-sphinganine <=> sphinganine + fatty acid anion  (intracellular)
   Genes: MGL_3261

4. Phytoceramide amidohydrolase (MNXR16699_i), EC 3.5.1.23
   H2O + N-acyl-4-hydroxysphinganine <=> fatty acid anion + 4-hydroxysphinganine  (intracellular)
   Genes: MGL_3614

5. Sphinganine, NADPH: oxygen oxidoreductase (4-hydroxylating) (MNXR4484_i), EC 1.14.-.-, 1.14.13.169
   H2O + NADP(+) + 4-hydroxysphinganine <=> H(+) + sphinganine + dioxygen + NADPH  (intracellular)
   Genes: MGL_0601

6. R06519 (MNXR60170_i), EC 1.14.-.-
   AH2 + dioxygen + N-acyl-sphinganine <=> N-acylsphingosine + 2 H2O + an oxidized electron acceptor  (intracellular)
   Genes: MGL_0733

7. UDP-glucose:N-acylsphingosine D-glucosyltransferase (MNXR56950_i), EC 2.4.1.80
   H(+) + UDP + beta-D-glucosyl-(1<->1)-ceramide <=> N-acylsphingosine + UDP-D-glucose(2-)  (intracellular)
   Genes: MGL_0042

8. D-Glucosyl-N-acylsphingosine glucohydrolase (MNXR14480_i), EC 3.2.1.45, 3.2.1.62
   H2O + beta-D-glucosyl-(1<->1)-ceramide <=> N-acylsphingosine + D-glucopyranose  (intracellular)
   Genes: MGL_0042

9. Dihydroceramide, NADPH: oxygen oxidoreductase (4-hydroxylating) (MNXR16697_i)
   H2O + NADP(+) + N-acyl-4-hydroxysphinganine <=> H(+) + dioxygen + NADPH + N-acyl-sphinganine  (intracellular)
   Genes: MGL_0601

10. ATP:sphinganine 1-phosphotransferase (MNXR4854_i), EC 2.7.1.91
   H(+) + (2S,3R)-2-azaniumyl-3-hydroxyoctadecyl phosphate + ADP <=> ATP + sphinganine  (intracellular)
   Genes: MGL_3927

11. Palmitoyl-CoA:L-serine C-palmitoyltransferase (decarboxylating) (MNXR4817_i), EC 2.3.1.50
   H(+) + L-serine + palmitoyl-CoA <=> CoA + CO(2) + 3-dehydro-D-sphinganine  (intracellular)
   Genes: MGL_1404 or MGL_2585

12. Sphinganine-1-phosphate pamlmitaldehyde-lyase (MNXR4829_i), EC 4.1.2.27
   (2S,3R)-2-azaniumyl-3-hydroxyoctadecyl phosphate <=> phosphoethanolamine + hexadecanal  (intracellular)
   Genes: MGL_1642

13. sphingosine-1-phosphate palmitaldehyde-lyase (phosphoethanolamine-forming) (MNXR16692_i), EC 4.1.2.-, 4.1.2.27
   trans-hexadec-2-enal + phosphoethanolamine <=> sphingosine 1-phosphate  (intracellular)
   Genes: MGL_1642

14. ATP:sphingosine 1-phosphotransferase (MNXR4882_i), EC 2.7.1.91
   H(+) + sphingosine 1-phosphate + ADP <=> sphingosine(1+) + ATP  (intracellular)
   Genes: MGL_3927